Cellular respiration > oxidative phosphorylation > NADH dehydrogenase complex > non-core modules > beta subcomplex > component NDUFB4
Sorghum bicolor, MapMan bin assignment (PLAZA 5.0)

Identifier: 2.4.1.4.2.4
Parent bin: Cellular respiration > oxidative phosphorylation > NADH dehydrogenase complex > non-core modules > beta subcomplex

Genes assigned to this bin (3):
- LOC8075582 (uncharacterized LOC8075582)
- LOC8075536 (uncharacterized LOC8075536)
- LOC8062257 (uncharacterized LOC8062257)
